Organism: Fictibacillus solisalsi. Proteins placed by automatic annotation (unreviewed entries).

Sub-pathway: S-methyl-5-thio-alpha-D-ribose 1-phosphate from S-methyl-5'-thioadenosine (hydrolase route)
Step 1 of 2: adenosylhomocysteine nucleosidase (EC 3.2.2.9); methylthioadenosine nucleosidase (EC 3.2.2.16). Genes: mtnN (SAMN04488137_2286, A0A1G9WNV8)
  S-methyl-5'-thioadenosine + H2O = 5-(methylsulfanyl)-D-ribose + adenine [RHEA:13617]
  5'-deoxyadenosine + H2O = 5-deoxy-D-ribose + adenine [RHEA:29859]
  S-adenosyl-L-homocysteine + H2O = S-(5-deoxy-D-ribos-5-yl)-L-homocysteine + adenine [RHEA:17805]
Step 2 of 2: S-methyl-5-thioribose kinase (EC 2.7.1.100). Genes: mtnK (SAMN04488137_0877, A0A1G9UEQ1)
  5-(methylsulfanyl)-D-ribose + ATP = 5-(methylsulfanyl)-alpha-D-ribose 1-phosphate + ADP + H(+) [RHEA:22312]

Sub-pathway: L-methionine from S-methyl-5-thio-alpha-D-ribose 1-phosphate
Step 1 of 6: S-methyl-5-thioribose-1-phosphate isomerase (EC 5.3.1.23). Genes: mtnA (SAMN04488137_0876, A0A1G9UEA7)
  5-(methylsulfanyl)-alpha-D-ribose 1-phosphate = 5-(methylsulfanyl)-D-ribulose 1-phosphate [RHEA:19989]
Step 2 of 6: methylthioribulose 1-phosphate dehydratase (EC 4.2.1.109). Genes: mtnB (SAMN04488137_0882, A0A1G9UF83)
  5-(methylsulfanyl)-D-ribulose 1-phosphate = 5-methylsulfanyl-2,3-dioxopentyl phosphate + H2O [RHEA:15549]
Step 3 of 6: 2,3-diketo-5-methylthiopentyl-1-phosphate enolase (EC 5.3.2.5). Genes: mtnW (SAMN04488137_0880, A0A1G9UEN1)
  5-methylsulfanyl-2,3-dioxopentyl phosphate = 2-hydroxy-5-methylsulfanyl-3-oxopent-1-enyl phosphate [RHEA:18769]
Step 4 of 6: 2-hydroxy-3-keto-5-methylthiopentenyl-1-phosphate phosphatase (EC 3.1.3.87). Genes: mtnX (SAMN04488137_0881, A0A1G9UER5)
  2-hydroxy-5-methylsulfanyl-3-oxopent-1-enyl phosphate + H2O = 1,2-dihydroxy-5-(methylsulfanyl)pent-1-en-3-one + phosphate [RHEA:14481]
Step 5 of 6: acireductone dioxygenase (Fe(2+)-requiring) (EC 1.13.11.54); acireductone dioxygenase (Ni(2+)-requiring) (EC 1.13.11.53). Genes: mtnD (SAMN04488137_0883, A0A1G9UF31)
  1,2-dihydroxy-5-(methylsulfanyl)pent-1-en-3-one + O2 = 4-methylsulfanyl-2-oxobutanoate + formate + 2 H(+) [RHEA:24504]
  1,2-dihydroxy-5-(methylsulfanyl)pent-1-en-3-one + O2 = 3-(methylsulfanyl)propanoate + CO + formate + 2 H(+) [RHEA:14161]

Not placed at a step:
Other members. Genes: SAMN04488137_2507 (A0A1G9X0Y0)

Pathway: L-methionine biosynthesis via salvage pathway (amino-acid biosynthesis) in Fictibacillus solisalsi.
